NAD(+) biosynthesis in Peteryoungia glycinendophytica

Class: Cofactor biosynthesis. Proteins placed by automatic annotation (unreviewed entries).

Sub-pathway: iminoaspartate from L-aspartate (oxidase route)
Step 1 of 1: L-aspartate oxidase (EC 1.4.3.16). Genes: FJQ55_06685 (A0A504U673)
  L-aspartate + O2 = iminosuccinate + H2O2 [RHEA:25876]

Sub-pathway: nicotinate D-ribonucleotide from nicotinate
Step 1 of 1: nicotinate phosphoribosyltransferase (EC 6.3.4.21). Genes: pncB (FJQ55_00190, A0A504UWA5)
  5-phospho-alpha-D-ribose 1-diphosphate + nicotinate + ATP + H2O = nicotinate beta-D-ribonucleotide + ADP + phosphate + diphosphate [RHEA:36163]

Sub-pathway: quinolinate from iminoaspartate
Step 1 of 1: quinolinate synthase (EC 2.5.1.72). Genes: nadA (FJQ55_06680, A0A504UAC3)
  iminosuccinate + dihydroxyacetone phosphate = quinolinate + phosphate + 2 H2O + H(+) [RHEA:25888]

Sub-pathway: nicotinate D-ribonucleotide from quinolinate
Step 1 of 1: nicotinate-nucleotide diphosphorylase (carboxylating) (EC 2.4.2.19). Genes: nadC (FJQ55_06690, A0A504U7U4)
  nicotinate beta-D-ribonucleotide + CO2 + diphosphate = quinolinate + 5-phospho-alpha-D-ribose 1-diphosphate + 2 H(+) [RHEA:12733]

Sub-pathway: deamido-NAD(+) from nicotinate D-ribonucleotide
Step 1 of 1: nicotinate-nucleotide adenylyltransferase (EC 2.7.7.18). Genes: nadD (FJQ55_16690, A0A504TYW4)
  nicotinate beta-D-ribonucleotide + ATP + H(+) = deamido-NAD(+) + diphosphate [RHEA:22860]

Sub-pathway: NAD(+) from deamido-NAD(+) (L-Gln route)
Step 1 of 1: NAD(+) synthase (glutamine-hydrolyzing) (EC 6.3.5.1). Genes: nadE (FJQ55_11125, A0A504V1N3)
  deamido-NAD(+) + L-glutamine + ATP + H2O = L-glutamate + AMP + diphosphate + NAD(+) + H(+) [RHEA:24384]

Sub-pathway: NAD(+) from deamido-NAD(+) (ammonia route)
Step 1 of 1: NAD(+) synthase (EC 6.3.1.5). Genes: nadE (FJQ55_22660, A0A504TS85)
  deamido-NAD(+) + NH4(+) + ATP = AMP + diphosphate + NAD(+) + H(+) [RHEA:21188]
